Thiamine biosynthesis in Gordonibacter urolithinfaciens DSM 27213T

Genome GCF_900199375.1 (Actinomycetota); 6 of 11 orthologous groups present.

- ThiC, 4-amino-2-methyl-5-hydroxymethylpyrimidine (HMP) synthase ThiC (COG0422; EC 4.1.99.17): BN3560_RS02280 (WP_096226878.1, 446 aa)
  5-amino-1-(5-phospho-beta-D-ribosyl)imidazole + S-adenosyl-L-methionine = 4-amino-2-methyl-5-(phosphooxymethyl)pyrimidine + CO + 5'-deoxyadenosine + formate + L-methionine + 3 H(+)
- ThiD, Hydroxymethylpyrimidine/phosphomethylpyrimidine kinase (COG0351; EC 2.7.1.49;EC 2.7.4.7): BN3560_RS02265 (WP_096226875.1, 266 aa)
  4-amino-5-hydroxymethyl-2-methylpyrimidine + ATP = 4-amino-2-methyl-5-(phosphooxymethyl)pyrimidine + ADP + H(+); 4-amino-2-methyl-5-(phosphooxymethyl)pyrimidine + ATP = 4-amino-2-methyl-5-(diphosphooxymethyl)pyrimidine + ADP
- ThiE, Thiamine monophosphate synthase (COG0352; EC 2.5.1.3): BN3560_RS02270 (WP_096226876.1, 216 aa)
  (1) 2-[(2R,5Z)-2-carboxy-4-methylthiazol-5(2H)-ylidene]ethyl phosphate + 4-amino-2-methyl-5-(diphosphooxymethyl)pyrimidine + 2 H(+) = thiamine phosphate + CO2 + diphosphate. (2) 2-(2-carboxy-4-methylthiazol-5-yl)ethyl phosphate + 4-amino-2-methyl-5-(diphosphooxymethyl)pyrimidine + 2 H(+) = thiamine phosphate + CO2 + diphosphate. (3) 4-methyl-5-(2-phosphooxyethyl)-thiazole + 4-amino-2-methyl-5-(diphosphooxymethyl)pyrimidine + H(+) = thiamine phosphate + diphosphate
- ThiI, Adenylyl- and sulfurtransferase ThiI (COG0301; EC 2.8.1.4): BN3560_RS00435 (WP_096226557.1, 419 aa)
  [ThiI sulfur-carrier protein]-S-sulfanyl-L-cysteine + a uridine in tRNA + 2 reduced [2Fe-2S]-[ferredoxin] + ATP + H(+) = [ThiI sulfur-carrier protein]-L-cysteine + a 4-thiouridine in tRNA + 2 oxidized [2Fe-2S]-[ferredoxin] + AMP + diphosphate
- ThiM, Hydroxyethylthiazole kinase (COG2145; EC 2.7.1.50): BN3560_RS02275 (WP_096226877.1, 278 aa)
  5-(2-hydroxyethyl)-4-methylthiazole + ATP = 4-methyl-5-(2-phosphooxyethyl)-thiazole + ADP + H(+)
- ThiN, Thiamine pyrophosphokinase (COG1564; EC 2.7.6.2): BN3560_RS02290 (WP_087192079.1, 210 aa)
  thiamine + ATP = thiamine diphosphate + AMP + H(+)
Not found in this genome: ThiS (COG2104), ThiG (COG2022), ThiH (COG1060), ThiL (COG0611), ThiR (COG1992)
